Organism: Oryza sativa Kitaake
Source: MapMan bin assignment (PLAZA 5.0)

Genes assigned to this bin (20):
OsKitaake08g249300, OsKitaake07g051900, OsKitaake01g220600, OsKitaake02g081500, OsKitaake01g130100, OsKitaake09g207900, OsKitaake02g017000, OsKitaake06g020000, OsKitaake08g247600, OsKitaake07g193100, OsKitaake05g002200, OsKitaake03g077600, OsKitaake09g179200, OsKitaake03g387100, OsKitaake02g342000, OsKitaake10g026500, OsKitaake06g277100, OsKitaake08g137800, OsKitaake06g080500, OsKitaake06g277200

MapMan bin: Protein modification > protein folding > protein folding catalyst (Cyclophilin)
Identifier: 18.13.1
Parent bin: Protein modification > protein folding
